RNA biosynthesis > transcriptional regulation > transcription factor (EIL)
Petunia axillaris, MapMan bin assignment (PLAZA 5.0)

Identifier: 15.5.11
Parent bin: RNA biosynthesis > transcriptional regulation

Genes assigned to this bin (7):
Peaxi162Scf00422g00512, Peaxi162Scf00593g00325, Peaxi162Scf00773g00012, Peaxi162Scf00526g00042, Peaxi162Scf00342g00073, Peaxi162Scf01084g00017, Peaxi162Scf00559g00420
